A KEGG organism pathway
Organism: Apteryx mantelli mantelli (North Island brown kiwi) (Eukaryotes > Animals > Birds > Palaeognathae)
Derived from the reference map by orthology, which does not show that the pathway is active here.

Genes
* RBX1 (106488968): ring-box 1 [K03868; EC 2.3.2.32]
* CUL4B (106487543): cullin 4B [K10609]
* CUL4A (106493949): cullin 4A [K10609]
* DDB1 (106494907): damage specific DNA binding protein 1 [K10610]
* DDB2 (106498364): damage specific DNA binding protein 2 [K10140]
* XPC (106498980): XPC complex subunit, DNA damage recognition and repair factor [K10838]
* 106490536: UV excision repair protein RAD23 homolog B-like [K10839]
* RAD23B (106493794): RAD23 homolog B, nucleotide excision repair protein [K10839]
* CETN2 (106489861): centrin 2 [K10840]
* 106489822: caltractin-like [K10840]
* ERCC6 (106497824): ERCC excision repair 6, chromatin remodeling factor [K10841]
* UVSSA (106498770): UV stimulated scaffold protein A [K23720]
* POLR2A (106492922): RNA polymerase II subunit A [K03006; EC 2.7.7.6]
* POLR2B (106495852): RNA polymerase II subunit B [K03010; EC 2.7.7.6]
* POLR2C (106489444): RNA polymerase II subunit C [K03011]
* POLR2D (106484453): RNA polymerase II subunit D [K03012]
* POLR2E (106493538): RNA polymerase II subunit E [K03013]
* POLR2F (106488238): RNA polymerase II subunit F [K03014]
* POLR2G (106491468): RNA polymerase II subunit G [K03015]
* POLR2H (106494211): RNA polymerase II subunit H [K03016]
* 106482255: DNA-directed RNA polymerases I, II, and III subunit RPABC3 [K03016]
* POLR2I (106487724): RNA polymerase II subunit I [K03017]
* POLR2L (106490052): RNA polymerase II subunit L [K03007]
* POLR2K (106483911): RNA polymerase II subunit K [K03009]
* POLR2M (106496505): RNA polymerase II subunit M [K21987]
* CDK7 (106486565): cyclin dependent kinase 7 [K02202; EC 2.7.11.22, 2.7.11.23]
* MNAT1 (106495223): MNAT1, CDK activating kinase assembly factor [K10842]
* ERCC3 (106499054): ERCC excision repair 3, TFIIH core complex helicase subunit [K10843; EC 5.6.2.4]
* ERCC2 (106492212): ERCC excision repair 2, TFIIH core complex helicase subunit [K10844; EC 5.6.2.3]
* GTF2H5 (106498055): general transcription factor IIH subunit 5 [K10845]
* GTF2H1 (106497134): general transcription factor IIH subunit 1 [K03141]
* GTF2H3 (106497678): general transcription factor IIH subunit 3 [K03143]
* ERCC5 (106494024): ERCC excision repair 5, endonuclease [K10846]
* XPA (106486930): XPA, DNA damage recognition and repair factor [K10847]
* RPA1 (106487714): replication protein A1 [K07466]
* RPA2 (106484718): replication protein A2 [K10739]
* RPA3 (106483524): replication protein A3 [K10740]
* ERCC4 (106482627): ERCC excision repair 4, endonuclease catalytic subunit [K10848; EC 3.1.-.-]
* ERCC1 (106484842): ERCC excision repair 1, endonuclease non-catalytic subunit [K10849]
* 106483931: DNA polymerase delta subunit 2-like [K02328]
* POLD3 (106484160): DNA polymerase delta 3, accessory subunit [K03504]
* POLE (106487395): DNA polymerase epsilon, catalytic subunit [K02324; EC 2.7.7.7]
* POLE2 (106487022): DNA polymerase epsilon 2, accessory subunit [K02325; EC 2.7.7.7]
* POLE3 (106487017): DNA polymerase epsilon 3, accessory subunit [K02326; EC 2.7.7.7]
* RFC1 (106490105): replication factor C subunit 1 [K10754]
* 106493865: replication factor C subunit 2-like [K10755]
* 106497608: replication factor C subunit 2-like [K10755]
* RFC2 (106497611): replication factor C subunit 2 [K10755]
* RFC4 (106482224): replication factor C subunit 4 [K10755]
* RFC5 (106497470): replication factor C subunit 5 [K10756]
* RFC3 (106500451): replication factor C subunit 3 [K10756]
* LIG1 (106482030): DNA ligase 1 [K10747; EC 6.5.1.1, 6.5.1.6, 6.5.1.7]

This pathway is Nucleotide excision repair - Apteryx mantelli mantelli (North Island brown kiwi).
KEGG pathway aam03420
Class: Genetic Information Processing > Replication and repair

Nucleotide excision repair (NER) is a mechanism to recognize and repair bulky DNA damage caused by compounds, environmental carcinogens, and exposure to UV-light. In humans hereditary defects in the NER pathway are linked to at least three diseases: xeroderma pigmentosum (XP), Cockayne syndrome (CS), and trichothiodystrophy (TTD). The repair of damaged DNA involves at least 30 polypeptides within two different sub-pathways of NER known as transcription-coupled repair (TCR-NER) and global genome repair (GGR-NER). TCR refers to the expedited repair of lesions located in the actively transcribed strand of genes by RNA polymerase II (RNAP II). In GGR-NER the first step of damage recognition involves XPC-hHR23B complex together with XPE complex (in prokaryotes, uvrAB complex). The following steps of GGR-NER and TCR-NER are similar.
